Secondary metabolism > terpenoids > terpene biosynthesis > triterpenoid synthase
Spirodela polyrhiza, MapMan bin assignment (PLAZA 5.0)

Identifier: 9.1.4.3
Parent bin: Secondary metabolism > terpenoids > terpene biosynthesis

Genes assigned to this bin (1):
- Spipo10G0001000
